Pathway: Nitrogen metabolism - Pseudomonas serboccidentalis
KEGG pathway plis00910
Organism: Pseudomonas serboccidentalis (Prokaryotes > Bacteria > other Gammaproteobacteria > Pseudomonas)
Projected from a reference pathway through KEGG orthologs, so not all of it need apply to this organism.
Only part of this genome's gene assignments is listed here.
Class: Metabolism > Energy metabolism

The biological process of the nitrogen cycle is a complex interplay among different microorganisms catalyzing different reactions, where nitrogen is found in various oxidation states ranging from +5 in nitrate to -3 in ammonia. The core nitrogen cycle involves four reduction pathways and two oxidation pathways. Nitrogen fixation is the process of reducing atmospheric molecular nitrogen to ammonia, a biologically useful reduced form incorporated into amino acids and other vital compounds. The ability of fixing atmospheric nitrogen by the nitrogenase enzyme complex is present in restricted prokaryotes (diazotrophs). The other reduction pathways are assimilatory nitrate reduction and dissimilatory nitrate reduction both for conversion to ammonia, and denitrification. Denitrification is a respiration in which nitrate or nitrite is reduced as a terminal electron acceptor under low oxygen or anoxic conditions, producing gaseous nitrogen compounds (N2, NO and N2O) to the atmosphere. The two oxidation pathways are nitrification and anaerobic ammonium oxidation (anammox). Nitrification is the oxidation of ammonia (NH3) with oxygen into nitrite followed by the oxidation of nitrite into nitrate. The first step is performed by ammonia-oxidizing microorganisms (e.g., Nitrosomonas and Nitrosococcus) and the second step by nitrite-oxidizing microorganisms (e.g., Nitrobacter). Anammox is a biochemical process of oxidizing ammonium (NH4+) into dinitrogen gas (N2) using nitrite as an electron acceptor. It occurs in the anammoxosome, a membrane bound compartment inside the cytoplasm, of anammox bacteria (e.g., Planctomycetes).

## Assimilatory nitrate reduction, nitrate => ammonia (module M00531, complete in this genome)
(1) Nitrate => Nitrite. Reaction R00791 or R00794 or R00796 or R00798.
(2) Nitrite => Ammonia. Ammonia + 3 NAD+ + 2 H2O <=> Nitrite + 3 NADH + 3 H+ (R00787, EC 1.7.1.4). Catalysed by nitrite reductase [NAD(P)H] small subunit: nirD (NN484_10705); nitrite reductase [NAD(P)H] large subunit: nirB (NN484_10710). Alternatively: Ammonia + 3 NADP+ + 2 H2O <=> Nitrite + 3 NADPH + 3 H+ (R00789, EC 1.7.1.4). Catalysed by nitrite reductase [NAD(P)H] small subunit: nirD; nitrite reductase [NAD(P)H] large subunit: nirB.

## Further reactions
- Carbamoyl phosphate => Carbamate. ATP + Carbamate <=> ADP + Carbamoyl phosphate (R01395, EC 2.7.2.2). Catalysed by carbamate kinase: arcC (NN484_14940).
- L-Glutamate <=> Ammonia. L-Glutamate + NADP+ + H2O <=> 2-Oxoglutarate + Ammonia + NADPH + H+ (R00248, EC 1.4.1.13, 1.4.1.4). Catalysed by glutamate dehydrogenase (NADP+): gdhA (NN484_12290); glutamate synthase (NADPH) large chain: gltB (NN484_14345).
- L-Glutamine => L-Glutamate. 2 L-Glutamate + NADP+ <=> L-Glutamine + 2-Oxoglutarate + NADPH + H+ (R00114, EC 1.4.1.13). Catalysed by glutamate synthase (NADPH) large chain: gltB.
- CO2 => HCO3-. HCO3- + H+ <=> CO2 + H2O (R10092, EC 4.2.1.1). Catalysed by carbonic anhydrase: NN484_08150, can (NN484_26195).
- HCO3- + Cyanate => Carbamate. Cyanate + H+ + HCO3- <=> CO2 + Carbamate (R03546, EC 4.2.1.104). Catalysed by cyanate lyase: cynS (NN484_08155).

## Modules complete in this genome
- Assimilatory nitrate reduction, nitrate => ammonia (M00531)
